Pathway: Styrene degradation - Shewanella violacea
KEGG pathway svo00643
Organism: Shewanella violacea (Prokaryotes > Bacteria > other Gammaproteobacteria > Shewanella)
The steps and any description are KEGG's general ones. This genome's genes are matched to them by orthology.
Class: Metabolism > Xenobiotics biodegradation and metabolism

Reactions:
* Homogentisate => 4-Maleylacetoacetate. Homogentisate + Oxygen <=> 4-Maleylacetoacetate (R02519, EC 1.13.11.5). Catalysed by homogentisate 1,2-dioxygenase: hmgA (SVI_2092).
* 4-Maleylacetoacetate <=> 4-Fumarylacetoacetate (R03181, EC 5.2.1.2). Catalysed by maleylacetoacetate isomerase: maiA (SVI_1536).
* 4-Fumarylacetoacetate => Fumarate + Acetoacetate. Acetoacetate + Fumarate <=> 4-Fumarylacetoacetate + H2O (R01364, EC 3.7.1.2). Catalysed by fumarylacetoacetate (FAA) hydrolase: SVI_1535.
* Phenylacetonitrile => Phenylacetic acid. Phenylacetonitrile + 2 H2O <=> Phenylacetic acid + Ammonia (R07855, EC 3.5.5.1). Catalysed by nitrilase: SVI_3911.
